Organism: Massilia oculi. Proteins placed by automatic annotation (unreviewed entries).

Sub-pathway: IMP from 5-formamido-1-(5-phospho-D-ribosyl)imidazole-4-carboxamide
Step 1 of 1: IMP cyclohydrolase (EC 3.5.4.10); phosphoribosylaminoimidazolecarboxamide formyltransferase (EC 2.1.2.3). Genes: purH (DIR46_09750, A0A2S2DH93)
  IMP + H2O = 5-formamido-1-(5-phospho-D-ribosyl)imidazole-4-carboxamide [RHEA:18445]
  (6R)-10-formyltetrahydrofolate + 5-amino-1-(5-phospho-beta-D-ribosyl)imidazole-4-carboxamide = 5-formamido-1-(5-phospho-D-ribosyl)imidazole-4-carboxamide + (6S)-5,6,7,8-tetrahydrofolate [RHEA:22192]

Sub-pathway: N(1)-(5-phospho-D-ribosyl)glycinamide from 5-phospho-alpha-D-ribose 1-diphosphate
Step 1 of 2: amidophosphoribosyltransferase (EC 2.4.2.14). Genes: purF (DIR46_20460, A0A2S2DMF5)
  5-phospho-beta-D-ribosylamine + L-glutamate + diphosphate = 5-phospho-alpha-D-ribose 1-diphosphate + L-glutamine + H2O [RHEA:14905]
Step 2 of 2: phosphoribosylamine--glycine ligase (EC 6.3.4.13). Genes: purD (DIR46_17945, A0A2S2DL83)
  5-phospho-beta-D-ribosylamine + glycine + ATP = N(1)-(5-phospho-beta-D-ribosyl)glycinamide + ADP + phosphate + H(+) [RHEA:17453]

Sub-pathway: N(2)-formyl-N(1)-(5-phospho-D-ribosyl)glycinamide from N(1)-(5-phospho-D-ribosyl)glycinamide (10-formyl THF route)
Step 1 of 1: phosphoribosylglycinamide formyltransferase 1 (EC 2.1.2.2). Genes: purN (DIR46_18810, A0A2S2DLS6)
  N(1)-(5-phospho-beta-D-ribosyl)glycinamide + (6R)-10-formyltetrahydrofolate = N(2)-formyl-N(1)-(5-phospho-beta-D-ribosyl)glycinamide + (6S)-5,6,7,8-tetrahydrofolate + H(+) [RHEA:15053]

Sub-pathway: N(2)-formyl-N(1)-(5-phospho-D-ribosyl)glycinamide from N(1)-(5-phospho-D-ribosyl)glycinamide (formate route)
Step 1 of 1: phosphoribosylglycinamide formyltransferase 2 (EC 6.3.1.21). Genes: purT (DIR46_21060, A0A2S2DMX4)
  N(1)-(5-phospho-beta-D-ribosyl)glycinamide + formate + ATP = N(2)-formyl-N(1)-(5-phospho-beta-D-ribosyl)glycinamide + ADP + phosphate + H(+) [RHEA:24829]

Sub-pathway: 5-amino-1-(5-phospho-D-ribosyl)imidazole from N(2)-formyl-N(1)-(5-phospho-D-ribosyl)glycinamide
Step 1 of 2: phosphoribosylformylglycinamidine synthase (EC 6.3.5.3). Genes: purL (DIR46_01050, A0A2S2DCV1)
  N(2)-formyl-N(1)-(5-phospho-beta-D-ribosyl)glycinamide + L-glutamine + ATP + H2O = 2-formamido-N(1)-(5-O-phospho-beta-D-ribosyl)acetamidine + L-glutamate + ADP + phosphate + H(+) [RHEA:17129]
Step 2 of 2: phosphoribosylformylglycinamidine cyclo-ligase (EC 6.3.3.1). Genes: purM (DIR46_16055, A0A2S2DKB8)
  2-formamido-N(1)-(5-O-phospho-beta-D-ribosyl)acetamidine + ATP = 5-amino-1-(5-phospho-beta-D-ribosyl)imidazole + ADP + phosphate + H(+) [RHEA:23032]

Sub-pathway: 5-amino-1-(5-phospho-D-ribosyl)imidazole-4-carboxylate from 5-amino-1-(5-phospho-D-ribosyl)imidazole (N5-CAIR route)
Step 1 of 2: 5-(carboxyamino)imidazole ribonucleotide synthase (EC 6.3.4.18). Genes: purK (DIR46_16205, A0A2S2DLT4)
  5-amino-1-(5-phospho-beta-D-ribosyl)imidazole + hydrogencarbonate + ATP = 5-carboxyamino-1-(5-phospho-D-ribosyl)imidazole + ADP + phosphate + 2 H(+) [RHEA:19317]
Step 2 of 2: 5-(carboxyamino)imidazole ribonucleotide mutase (EC 5.4.99.18). Genes: purE (DIR46_16200, A0A2S2DKB0)
  5-carboxyamino-1-(5-phospho-D-ribosyl)imidazole + H(+) = 5-amino-1-(5-phospho-D-ribosyl)imidazole-4-carboxylate [RHEA:13193]

Sub-pathway: 5-amino-1-(5-phospho-D-ribosyl)imidazole-4-carboxamide from 5-amino-1-(5-phospho-D-ribosyl)imidazole-4-carboxylate
Step 1 of 2: phosphoribosylaminoimidazolesuccinocarboxamide synthase (EC 6.3.2.6). Genes: purC (DIR46_16195, A0A2S2DKE8)
  5-amino-1-(5-phospho-D-ribosyl)imidazole-4-carboxylate + L-aspartate + ATP = (2S)-2-[5-amino-1-(5-phospho-beta-D-ribosyl)imidazole-4-carboxamido]succinate + ADP + phosphate + 2 H(+) [RHEA:22628]
Step 2 of 2: adenylosuccinate lyase (EC 4.3.2.2). Genes: DIR46_15460 (A0A2S2DJZ3)
  (2S)-2-[5-amino-1-(5-phospho-beta-D-ribosyl)imidazole-4-carboxamido]succinate = 5-amino-1-(5-phospho-beta-D-ribosyl)imidazole-4-carboxamide + fumarate [RHEA:23920]
  N(6)-(1,2-dicarboxyethyl)-AMP = fumarate + AMP [RHEA:16853]

Sub-pathway: formate from 10-formyl-5,6,7,8-tetrahydrofolate
Step 1 of 1: formyltetrahydrofolate deformylase (EC 3.5.1.10). Genes: purU (DIR46_25445, A0A2S2DQ40)
  (6R)-10-formyltetrahydrofolate + H2O = (6S)-5,6,7,8-tetrahydrofolate + formate + H(+) [RHEA:19833]

Pathway: IMP biosynthesis via de novo pathway (purine metabolism) in Massilia oculi.
